MCM4
Organism: Homo sapiens
Evidence: text mining, prediction, high-throughput screens or automatic expansion of pathway diagrams; not curated as such by hand
Identifier: P33991
Protein name: DNA replication licensing factor MCM4

Text-mined or predicted regulation:
Transcription factors without a cited paper, each regulates transcription of MCM4: E2F1, E2F6, EP300 [ENCODE-proximal]; ETS1, FOS, FOXP1, HNF4A, STAT1, TFAP2C [PAZAR, DoRothEA confidence D]; FOXA1 [ENCODE-distal, PAZAR, DoRothEA confidence D]; FOXA2, TCF4 [ENCODE-distal]; GLYR1, KMT2A, NRF1, SMAD5, TGIF2, ZBTB11, ZFX [ReMap, DoRothEA confidence D]